NAD Metabolism in Bacillus horneckiae FJAT 2351
Subsystem of EMBL GEMs Bacillus horneckiae FJAT 2351, a genome-scale metabolic model of Bacillus horneckiae FJAT 2351. It holds 5 reactions and 4 genes.
The model file names no subsystems; reactions are grouped by the subsystem or pathway that their identifiers have in BiGG, VMH, KEGG or MetaCyc, so a group may be only a fragment of its pathway.

- ATP + Deamino-NAD+ + L-Glutamine + H2O => AMP + L-Glutamate + H+ + NAD+ + Diphosphate in the cytosol. Nicotinate-mononucleotide adenylyltransferase (EC 6.3.5.1), encoded by WP_066396261.1.
- H2O + NMN => Phosphate + N Ribosylnicotinamide C11H15N2O5 in the cytosol. Nicotinamide ribonucleotide phosphohydrolase (EC 3.1.3.5), encoded by WP_066397932.1.
- Phosphate + N Ribosylnicotinamide C11H15N2O5 <=> H+ + Nicotinamide + Alpha-D-Ribose 1-phosphate in the cytosol. Purine nucleoside phosphorylase (EC 2.4.2.1), encoded by WP_066395113.1 or WP_066395666.1.
- ATP + Nicotinate D-ribonucleoside => ADP + H+ + Nicotinate D-ribonucleotide in the cytosol. Nicotinate D-ribonucleotide synthase (ATP) (EC 2.7.1.173), no gene assigned.
- H2O + Nicotinate D-ribonucleotide => Phosphate + Nicotinate D-ribonucleoside in the cytosol. 5'-nucleotidase (EC 3.1.3.5), encoded by WP_066397932.1.

Genes: WP_066396261.1, WP_066397932.1, WP_066395113.1, WP_066395666.1